Vancomycin resistance - Citrobacter portucalensis
KEGG pathway cpot01502
Organism: Citrobacter portucalensis (Prokaryotes > Bacteria > Enterobacteria > Citrobacter)
Derived from the reference map by orthology, which does not show that the pathway is active here.
Class: Human Diseases > Drug resistance: antimicrobial

## Genes
* mraY (FOB25_07200): phospho-N-acetylmuramoyl-pentapeptide-transferase [K01000; EC 2.7.8.13]
* alr (FOB25_09590): alanine racemase [K01775; EC 5.1.1.1]
* dadX (FOB25_21885): catabolic alanine racemase DadX [K01775; EC 5.1.1.1]
* ddlA (FOB25_05925): D-alanine--D-alanine ligase [K01921; EC 6.3.2.4]
* FOB25_07175: D-alanine--D-alanine ligase [K01921; EC 6.3.2.4]
* murF (FOB25_07205): UDP-N-acetylmuramoyl-tripeptide--D-alanyl-D-alanine ligase [K01929; EC 6.3.2.10]
* murG (FOB25_07185): undecaprenyldiphospho-muramoylpentapeptide beta-N-acetylglucosaminyltransferase [K02563; EC 2.4.1.227]
* ddpX (FOB25_23415): D-alanyl-D-alanine dipeptidase [K08641; EC 3.4.13.22]
